Organism: Massilia violaceinigra. Proteins placed by automatic annotation (unreviewed entries).

Member: anhydro-N-acetylmuramic acid kinase (EC 2.7.1.170). Genes: anmK (CR152_07095, A0A2D2DH60)
  1,6-anhydro-N-acetyl-beta-muramate + ATP + H2O = N-acetyl-D-muramate 6-phosphate + ADP + H(+) [RHEA:24952]
Member: N-acetylmuramic acid 6-phosphate etherase (EC 4.2.1.126). Genes: murQ (CR152_01265, A0A2D2DE67)
  N-acetyl-D-muramate 6-phosphate + H2O = N-acetyl-D-glucosamine 6-phosphate + (R)-lactate [RHEA:26410]
Member: UDP-N-acetylmuramate L-alanyl-gamma-D-glutamyl-meso-2,6-diaminoheptanedioate ligase (EC 6.3.2.45). Genes: mpl (CR152_12445, A0A2D2DJS6)
  UDP-N-acetyl-alpha-D-muramate + L-alanyl-gamma-D-glutamyl-meso-2,6-diaminopimelate + ATP = UDP-N-acetyl-alpha-D-muramoyl-L-alanyl-gamma-D-glutamyl-meso-2,6-diaminopimelate + ADP + phosphate + H(+) [RHEA:29563]

Pathway: peptidoglycan recycling (cell wall biogenesis) in Massilia violaceinigra.
